# Histidine metabolism - Anaerococcus vaginalis
KEGG pathway avg00340
Organism: Anaerococcus vaginalis (Prokaryotes > Bacteria > other Bacillota > Anaerococcus)
Genes are placed on KEGG's reference pathway by orthology. The organism may not use every step.
Class: Metabolism > Amino acid metabolism

[Reactions]
- L-Histidinol phosphate => L-Histidinol. L-Histidinol phosphate + H2O <=> L-Histidinol + Orthophosphate (R03013, EC 3.1.3.15). Catalysed by histidinol-phosphatase (PHP family): I6H45_01870.
- Imidazole-4-acetaldehyde => Imidazole-4-acetate. Imidazole-4-acetaldehyde + NAD+ + H2O <=> Imidazole-4-acetate + NADH + H+ (R04065, EC 1.2.1.3). Catalysed by aldehyde dehydrogenase (NAD+): I6H45_05590.
